Rsa1.0_00058.1_g00008.1 targets
Raphanus sativus, PlantRegMap

Method: promoter motif matches that lie in conserved elements or pass the FunTFBS conservation filter

Targets with a functional binding site (FunTFBS) (273):
Rsa1.0_00004.1_g00008.1, Rsa1.0_00009.1_g00027.1, Rsa1.0_00012.1_g00033.1, Rsa1.0_00014.1_g00009.1, Rsa1.0_00015.1_g00036.1, Rsa1.0_00016.1_g00035.1, Rsa1.0_00019.1_g00033.1, Rsa1.0_00019.1_g00040.1, Rsa1.0_00019.1_g00041.1, Rsa1.0_00024.1_g00027.1, Rsa1.0_00026.1_g00033.1, Rsa1.0_00032.1_g00006.1, Rsa1.0_00035.1_g00023.1, Rsa1.0_00037.1_g00055.1, Rsa1.0_00041.1_g00020.1, Rsa1.0_00041.1_g00026.1, Rsa1.0_00050.1_g00039.1, Rsa1.0_00051.1_g00024.1, Rsa1.0_00065.1_g00008.1, Rsa1.0_00069.1_g00013.1, Rsa1.0_00069.1_g00041.1, Rsa1.0_00070.1_g00008.1, Rsa1.0_00070.1_g00026.1, Rsa1.0_00070.1_g00033.1, Rsa1.0_00071.1_g00024.1,
Rsa1.0_00088.1_g00001.1, Rsa1.0_00088.1_g00002.1, Rsa1.0_00088.1_g00021.1, Rsa1.0_00098.1_g00006.1, Rsa1.0_00098.1_g00021.1, Rsa1.0_00101.1_g00015.1, Rsa1.0_00101.1_g00016.1, Rsa1.0_00101.1_g00024.1, Rsa1.0_00101.1_g00043.1, Rsa1.0_00101.1_g00053.1, Rsa1.0_00102.1_g00012.1, Rsa1.0_00105.1_g00017.1, Rsa1.0_00107.1_g00066.1, Rsa1.0_00110.1_g00014.1, Rsa1.0_00117.1_g00016.1, Rsa1.0_00121.1_g00011.1, Rsa1.0_00121.1_g00012.1, Rsa1.0_00124.1_g00046.1, Rsa1.0_00131.1_g00066.1, Rsa1.0_00132.1_g00008.1, Rsa1.0_00135.1_g00028.1, Rsa1.0_00156.1_g00003.1, Rsa1.0_00176.1_g00024.1, Rsa1.0_00180.1_g00013.1, Rsa1.0_00185.1_g00008.1,
Rsa1.0_00188.1_g00001.1, Rsa1.0_00191.1_g00026.1, Rsa1.0_00195.1_g00005.1, Rsa1.0_00196.1_g00015.1, Rsa1.0_00199.1_g00010.1, Rsa1.0_00207.1_g00024.1, Rsa1.0_00217.1_g00006.1, Rsa1.0_00223.1_g00004.1, Rsa1.0_00236.1_g00019.1, Rsa1.0_00246.1_g00014.1, Rsa1.0_00251.1_g00013.1, Rsa1.0_00251.1_g00021.1, Rsa1.0_00251.1_g00042.1, Rsa1.0_00253.1_g00015.1, Rsa1.0_00254.1_g00008.1, Rsa1.0_00262.1_g00012.1, Rsa1.0_00265.1_g00029.1, Rsa1.0_00294.1_g00006.1, Rsa1.0_00325.1_g00002.1, Rsa1.0_00329.1_g00041.1, Rsa1.0_00329.1_g00042.1, Rsa1.0_00337.1_g00004.1, Rsa1.0_00346.1_g00013.1, Rsa1.0_00360.1_g00004.1, Rsa1.0_00367.1_g00010.1,
Rsa1.0_00370.1_g00013.1, Rsa1.0_00371.1_g00005.1, Rsa1.0_00396.1_g00020.1, Rsa1.0_00397.1_g00009.1, Rsa1.0_00413.1_g00015.1, Rsa1.0_00416.1_g00010.1, Rsa1.0_00433.1_g00004.1, Rsa1.0_00457.1_g00014.1, Rsa1.0_00457.1_g00016.1, Rsa1.0_00457.1_g00017.1, Rsa1.0_00457.1_g00022.1, Rsa1.0_00493.1_g00008.1, Rsa1.0_00494.1_g00010.1, Rsa1.0_00502.1_g00021.1, Rsa1.0_00512.1_g00013.1, Rsa1.0_00512.1_g00014.1, Rsa1.0_00516.1_g00017.1, Rsa1.0_00522.1_g00017.1, Rsa1.0_00522.1_g00020.1, Rsa1.0_00525.1_g00016.1, Rsa1.0_00539.1_g00006.1, Rsa1.0_00542.1_g00017.1, Rsa1.0_00577.1_g00018.1, Rsa1.0_00579.1_g00005.1, Rsa1.0_00580.1_g00015.1,
Rsa1.0_00585.1_g00009.1, Rsa1.0_00600.1_g00006.1, Rsa1.0_00605.1_g00002.1, Rsa1.0_00605.1_g00017.1, Rsa1.0_00612.1_g00004.1, Rsa1.0_00612.1_g00005.1, Rsa1.0_00630.1_g00021.1, Rsa1.0_00630.1_g00023.1, Rsa1.0_00642.1_g00003.1, Rsa1.0_00649.1_g00010.1, Rsa1.0_00663.1_g00006.1, Rsa1.0_00671.1_g00002.1, Rsa1.0_00697.1_g00015.1, Rsa1.0_00710.1_g00002.1, Rsa1.0_00710.1_g00003.1, Rsa1.0_00712.1_g00002.1, Rsa1.0_00712.1_g00008.1, Rsa1.0_00721.1_g00009.1, Rsa1.0_00727.1_g00010.1, Rsa1.0_00728.1_g00010.1, Rsa1.0_00734.1_g00003.1, Rsa1.0_00744.1_g00016.1, Rsa1.0_00748.1_g00008.1, Rsa1.0_00750.1_g00003.1, Rsa1.0_00754.1_g00013.1,
Rsa1.0_00803.1_g00008.1, Rsa1.0_00803.1_g00009.1, Rsa1.0_00806.1_g00001.1, Rsa1.0_00810.1_g00005.1, Rsa1.0_00812.1_g00007.1, Rsa1.0_00816.1_g00001.1, Rsa1.0_00816.1_g00025.1, Rsa1.0_00825.1_g00017.1, Rsa1.0_00829.1_g00007.1, Rsa1.0_00829.1_g00021.1, Rsa1.0_00848.1_g00005.1, Rsa1.0_00852.1_g00005.1, Rsa1.0_00853.1_g00008.1, Rsa1.0_00864.1_g00002.1, Rsa1.0_00869.1_g00001.1, Rsa1.0_00894.1_g00018.1, Rsa1.0_00907.1_g00010.1, Rsa1.0_00920.1_g00031.1, Rsa1.0_00931.1_g00005.1, Rsa1.0_00942.1_g00007.1, Rsa1.0_00955.1_g00004.1, Rsa1.0_00960.1_g00004.1, Rsa1.0_00961.1_g00003.1, Rsa1.0_00964.1_g00024.1, Rsa1.0_00978.1_g00005.1,
Rsa1.0_00991.1_g00010.1, Rsa1.0_01007.1_g00004.1, Rsa1.0_01018.1_g00013.1, Rsa1.0_01019.1_g00001.1, Rsa1.0_01022.1_g00008.1, Rsa1.0_01035.1_g00003.1, Rsa1.0_01048.1_g00002.1, Rsa1.0_01068.1_g00006.1, Rsa1.0_01115.1_g00009.1, Rsa1.0_01120.1_g00006.1, Rsa1.0_01141.1_g00010.1, Rsa1.0_01143.1_g00006.1, Rsa1.0_01157.1_g00010.1, Rsa1.0_01170.1_g00002.1, Rsa1.0_01175.1_g00011.1, Rsa1.0_01190.1_g00005.1, Rsa1.0_01199.1_g00004.1, Rsa1.0_01206.1_g00007.1, Rsa1.0_01209.1_g00010.1, Rsa1.0_01214.1_g00002.1, Rsa1.0_01217.1_g00004.1, Rsa1.0_01238.1_g00004.1, Rsa1.0_01295.1_g00001.1, Rsa1.0_01310.1_g00004.1, Rsa1.0_01316.1_g00008.1,
Rsa1.0_01341.1_g00007.1, Rsa1.0_01351.1_g00011.1, Rsa1.0_01361.1_g00007.1, Rsa1.0_01389.1_g00006.1, Rsa1.0_01390.1_g00001.1, Rsa1.0_01403.1_g00006.1, Rsa1.0_01410.1_g00004.1, Rsa1.0_01417.1_g00006.1, Rsa1.0_01430.1_g00008.1, Rsa1.0_01500.1_g00007.1, Rsa1.0_01502.1_g00007.1, Rsa1.0_01502.1_g00009.1, Rsa1.0_01509.1_g00010.1, Rsa1.0_01525.1_g00003.1, Rsa1.0_01595.1_g00012.1, Rsa1.0_01613.1_g00013.1, Rsa1.0_01626.1_g00003.1, Rsa1.0_01633.1_g00004.1, Rsa1.0_01696.1_g00017.1, Rsa1.0_01701.1_g00005.1, Rsa1.0_01702.1_g00004.1, Rsa1.0_01728.1_g00006.1, Rsa1.0_01739.1_g00002.1, Rsa1.0_01749.1_g00006.1, Rsa1.0_01772.1_g00005.1,
Rsa1.0_01806.1_g00006.1, Rsa1.0_01895.1_g00005.1, Rsa1.0_01920.1_g00011.1, Rsa1.0_01920.1_g00012.1, Rsa1.0_01951.1_g00001.1, Rsa1.0_01957.1_g00006.1, Rsa1.0_01960.1_g00007.1, Rsa1.0_02079.1_g00002.1, Rsa1.0_02111.1_g00002.1, Rsa1.0_02116.1_g00005.1, Rsa1.0_02117.1_g00004.1, Rsa1.0_02130.1_g00008.1, Rsa1.0_02186.1_g00001.1, Rsa1.0_02198.1_g00002.1, Rsa1.0_02275.1_g00001.1, Rsa1.0_02281.1_g00014.1, Rsa1.0_02303.1_g00005.1, Rsa1.0_02304.1_g00003.1, Rsa1.0_02322.1_g00003.1, Rsa1.0_02349.1_g00008.1, Rsa1.0_02365.1_g00007.1, Rsa1.0_02367.1_g00001.1, Rsa1.0_02473.1_g00002.1, Rsa1.0_02494.1_g00004.1, Rsa1.0_02522.1_g00003.1,
Rsa1.0_02529.1_g00005.1, Rsa1.0_02590.1_g00002.1, Rsa1.0_02642.1_g00004.1, Rsa1.0_02707.1_g00008.1, Rsa1.0_02721.1_g00001.1, Rsa1.0_02797.1_g00002.1, Rsa1.0_02922.1_g00004.1, Rsa1.0_02931.1_g00003.1, Rsa1.0_02931.1_g00004.1, Rsa1.0_02996.1_g00004.1, Rsa1.0_03075.1_g00004.1, Rsa1.0_03169.1_g00001.1, Rsa1.0_03177.1_g00005.1, Rsa1.0_03194.1_g00005.1, Rsa1.0_03225.1_g00002.1, Rsa1.0_03513.1_g00002.1, Rsa1.0_03521.1_g00004.1, Rsa1.0_03524.1_g00006.1, Rsa1.0_03544.1_g00001.1, Rsa1.0_03580.1_g00007.1, Rsa1.0_03640.1_g00005.1, Rsa1.0_03692.1_g00001.1, Rsa1.0_03775.1_g00002.1, Rsa1.0_04196.1_g00003.1, Rsa1.0_04196.1_g00004.1,
Rsa1.0_04288.1_g00003.1, Rsa1.0_04322.1_g00004.1, Rsa1.0_04346.1_g00002.1, Rsa1.0_04415.1_g00006.1, Rsa1.0_04544.1_g00002.1, Rsa1.0_04544.1_g00003.1, Rsa1.0_04683.1_g00002.1, Rsa1.0_04691.1_g00002.1, Rsa1.0_04893.1_g00003.1, Rsa1.0_04969.1_g00002.1, Rsa1.0_05015.1_g00001.1, Rsa1.0_05396.1_g00002.1, Rsa1.0_05410.1_g00005.1, Rsa1.0_05501.1_g00002.1, Rsa1.0_05539.1_g00001.1, Rsa1.0_05669.1_g00003.1, Rsa1.0_05864.1_g00002.1, Rsa1.0_05951.1_g00003.1, Rsa1.0_05956.1_g00001.1, Rsa1.0_05979.1_g00002.1, Rsa1.0_06102.1_g00001.1, Rsa1.0_06578.1_g00001.1, Rsa1.0_06643.1_g00002.1

Targets with a motif in a conserved element (348):
Rsa1.0_00001.1_g00012.1, Rsa1.0_00001.1_g00064.1, Rsa1.0_00006.1_g00018.1, Rsa1.0_00006.1_g00020.1, Rsa1.0_00006.1_g00043.1, Rsa1.0_00016.1_g00080.1, Rsa1.0_00017.1_g00101.1, Rsa1.0_00018.1_g00021.1, Rsa1.0_00018.1_g00025.1, Rsa1.0_00018.1_g00063.1, Rsa1.0_00019.1_g00066.1, Rsa1.0_00025.1_g00037.1, Rsa1.0_00029.1_g00003.1, Rsa1.0_00031.1_g00031.1, Rsa1.0_00032.1_g00027.1, Rsa1.0_00037.1_g00028.1, Rsa1.0_00039.1_g00046.1, Rsa1.0_00040.1_g00035.1, Rsa1.0_00043.1_g00035.1, Rsa1.0_00045.1_g00001.1, Rsa1.0_00055.1_g00024.1, Rsa1.0_00056.1_g00002.1, Rsa1.0_00058.1_g00008.1, Rsa1.0_00059.1_g00005.1, Rsa1.0_00065.1_g00044.1,
Rsa1.0_00065.1_g00059.1, Rsa1.0_00065.1_g00067.1, Rsa1.0_00066.1_g00028.1, Rsa1.0_00067.1_g00055.1, Rsa1.0_00068.1_g00010.1, Rsa1.0_00080.1_g00023.1, Rsa1.0_00088.1_g00025.1, Rsa1.0_00088.1_g00026.1, Rsa1.0_00092.1_g00076.1, Rsa1.0_00093.1_g00031.1, Rsa1.0_00093.1_g00032.1, Rsa1.0_00096.1_g00013.1, Rsa1.0_00097.1_g00004.1, Rsa1.0_00097.1_g00012.1, Rsa1.0_00098.1_g00031.1, Rsa1.0_00100.1_g00008.1, Rsa1.0_00104.1_g00004.1, Rsa1.0_00111.1_g00055.1, Rsa1.0_00112.1_g00003.1, Rsa1.0_00113.1_g00010.1, Rsa1.0_00113.1_g00011.1, Rsa1.0_00116.1_g00017.1, Rsa1.0_00116.1_g00033.1, Rsa1.0_00122.1_g00022.1, Rsa1.0_00123.1_g00060.1,
Rsa1.0_00127.1_g00034.1, Rsa1.0_00128.1_g00040.1, Rsa1.0_00131.1_g00006.1, Rsa1.0_00131.1_g00051.1, Rsa1.0_00135.1_g00005.1, Rsa1.0_00139.1_g00019.1, Rsa1.0_00157.1_g00027.1, Rsa1.0_00159.1_g00011.1, Rsa1.0_00161.1_g00011.1, Rsa1.0_00170.1_g00022.1, Rsa1.0_00181.1_g00024.1, Rsa1.0_00191.1_g00029.1, Rsa1.0_00192.1_g00023.1, Rsa1.0_00192.1_g00033.1, Rsa1.0_00192.1_g00036.1, Rsa1.0_00194.1_g00019.1, Rsa1.0_00198.1_g00007.1, Rsa1.0_00198.1_g00017.1, Rsa1.0_00205.1_g00033.1, Rsa1.0_00211.1_g00012.1, Rsa1.0_00216.1_g00015.1, Rsa1.0_00221.1_g00017.1, Rsa1.0_00223.1_g00002.1, Rsa1.0_00223.1_g00007.1, Rsa1.0_00224.1_g00032.1,
Rsa1.0_00224.1_g00043.1, Rsa1.0_00230.1_g00014.1, Rsa1.0_00230.1_g00015.1, Rsa1.0_00235.1_g00011.1, Rsa1.0_00237.1_g00008.1, Rsa1.0_00245.1_g00019.1, Rsa1.0_00252.1_g00002.1, Rsa1.0_00252.1_g00003.1, Rsa1.0_00262.1_g00019.1, Rsa1.0_00264.1_g00014.1, Rsa1.0_00269.1_g00015.1, Rsa1.0_00281.1_g00005.1, Rsa1.0_00281.1_g00010.1, Rsa1.0_00282.1_g00003.1, Rsa1.0_00284.1_g00029.1, Rsa1.0_00292.1_g00014.1, Rsa1.0_00302.1_g00018.1, Rsa1.0_00305.1_g00025.1, Rsa1.0_00308.1_g00002.1, Rsa1.0_00308.1_g00003.1, Rsa1.0_00310.1_g00017.1, Rsa1.0_00314.1_g00002.1, Rsa1.0_00318.1_g00001.1, Rsa1.0_00320.1_g00014.1, Rsa1.0_00321.1_g00003.1,
Rsa1.0_00323.1_g00036.1, Rsa1.0_00324.1_g00020.1, Rsa1.0_00326.1_g00010.1, Rsa1.0_00330.1_g00010.1, Rsa1.0_00333.1_g00009.1, Rsa1.0_00333.1_g00016.1, Rsa1.0_00339.1_g00030.1, Rsa1.0_00347.1_g00002.1, Rsa1.0_00348.1_g00005.1, Rsa1.0_00348.1_g00006.1, Rsa1.0_00362.1_g00031.1, Rsa1.0_00367.1_g00014.1, Rsa1.0_00370.1_g00003.1, Rsa1.0_00373.1_g00017.1, Rsa1.0_00379.1_g00016.1, Rsa1.0_00387.1_g00032.1, Rsa1.0_00394.1_g00023.1, Rsa1.0_00396.1_g00004.1, Rsa1.0_00407.1_g00022.1, Rsa1.0_00425.1_g00003.1, Rsa1.0_00426.1_g00004.1, Rsa1.0_00429.1_g00012.1, Rsa1.0_00438.1_g00001.1, Rsa1.0_00453.1_g00017.1, Rsa1.0_00454.1_g00012.1,
Rsa1.0_00457.1_g00037.1, Rsa1.0_00464.1_g00019.1, Rsa1.0_00476.1_g00003.1, Rsa1.0_00496.1_g00005.1, Rsa1.0_00496.1_g00006.1, Rsa1.0_00500.1_g00018.1, Rsa1.0_00503.1_g00008.1, Rsa1.0_00512.1_g00022.1, Rsa1.0_00540.1_g00011.1, Rsa1.0_00556.1_g00011.1, Rsa1.0_00561.1_g00005.1, Rsa1.0_00585.1_g00012.1, Rsa1.0_00596.1_g00005.1, Rsa1.0_00601.1_g00011.1, Rsa1.0_00604.1_g00003.1, Rsa1.0_00609.1_g00006.1, Rsa1.0_00618.1_g00004.1, Rsa1.0_00620.1_g00008.1, Rsa1.0_00635.1_g00006.1, Rsa1.0_00638.1_g00004.1, Rsa1.0_00639.1_g00016.1, Rsa1.0_00657.1_g00006.1, Rsa1.0_00676.1_g00003.1, Rsa1.0_00714.1_g00005.1, Rsa1.0_00715.1_g00006.1,
Rsa1.0_00721.1_g00001.1, Rsa1.0_00721.1_g00006.1, Rsa1.0_00721.1_g00010.1, Rsa1.0_00722.1_g00013.1, Rsa1.0_00737.1_g00001.1, Rsa1.0_00746.1_g00002.1, Rsa1.0_00746.1_g00003.1, Rsa1.0_00749.1_g00001.1, Rsa1.0_00752.1_g00009.1, Rsa1.0_00769.1_g00009.1, Rsa1.0_00779.1_g00009.1, Rsa1.0_00804.1_g00020.1, Rsa1.0_00807.1_g00001.1, Rsa1.0_00812.1_g00006.1, Rsa1.0_00813.1_g00014.1, Rsa1.0_00820.1_g00009.1, Rsa1.0_00821.1_g00013.1, Rsa1.0_00844.1_g00006.1, Rsa1.0_00861.1_g00002.1, Rsa1.0_00874.1_g00006.1, Rsa1.0_00878.1_g00003.1, Rsa1.0_00886.1_g00008.1, Rsa1.0_00905.1_g00012.1, Rsa1.0_00928.1_g00009.1, Rsa1.0_00930.1_g00009.1,
Rsa1.0_00949.1_g00002.1, Rsa1.0_00966.1_g00005.1, Rsa1.0_00980.1_g00006.1, Rsa1.0_00991.1_g00020.1, Rsa1.0_00991.1_g00021.1, Rsa1.0_00991.1_g00022.1, Rsa1.0_00991.1_g00023.1, Rsa1.0_01023.1_g00004.1, Rsa1.0_01025.1_g00004.1, Rsa1.0_01041.1_g00001.1, Rsa1.0_01053.1_g00003.1, Rsa1.0_01077.1_g00010.1, Rsa1.0_01100.1_g00008.1, Rsa1.0_01116.1_g00003.1, Rsa1.0_01118.1_g00010.1, Rsa1.0_01144.1_g00005.1, Rsa1.0_01149.1_g00001.1, Rsa1.0_01149.1_g00017.1, Rsa1.0_01179.1_g00003.1, Rsa1.0_01204.1_g00003.1, Rsa1.0_01231.1_g00004.1, Rsa1.0_01240.1_g00005.1, Rsa1.0_01255.1_g00009.1, Rsa1.0_01322.1_g00003.1, Rsa1.0_01356.1_g00005.1,
Rsa1.0_01360.1_g00002.1, Rsa1.0_01363.1_g00005.1, Rsa1.0_01380.1_g00004.1, Rsa1.0_01396.1_g00007.1, Rsa1.0_01401.1_g00007.1, Rsa1.0_01411.1_g00013.1, Rsa1.0_01418.1_g00002.1, Rsa1.0_01418.1_g00003.1, Rsa1.0_01436.1_g00007.1, Rsa1.0_01441.1_g00004.1, Rsa1.0_01441.1_g00005.1, Rsa1.0_01451.1_g00008.1, Rsa1.0_01460.1_g00005.1, Rsa1.0_01463.1_g00006.1, Rsa1.0_01472.1_g00008.1, Rsa1.0_01476.1_g00012.1, Rsa1.0_01485.1_g00002.1, Rsa1.0_01485.1_g00009.1, Rsa1.0_01504.1_g00013.1, Rsa1.0_01523.1_g00008.1, Rsa1.0_01535.1_g00004.1, Rsa1.0_01535.1_g00007.1, Rsa1.0_01535.1_g00008.1, Rsa1.0_01555.1_g00001.1, Rsa1.0_01555.1_g00002.1,
Rsa1.0_01578.1_g00007.1, Rsa1.0_01578.1_g00008.1, Rsa1.0_01588.1_g00001.1, Rsa1.0_01670.1_g00005.1, Rsa1.0_01677.1_g00001.1, Rsa1.0_01696.1_g00012.1, Rsa1.0_01701.1_g00004.1, Rsa1.0_01701.1_g00008.1, Rsa1.0_01712.1_g00001.1, Rsa1.0_01732.1_g00007.1, Rsa1.0_01789.1_g00003.1, Rsa1.0_01789.1_g00010.1, Rsa1.0_01846.1_g00010.1, Rsa1.0_01870.1_g00004.1, Rsa1.0_01871.1_g00003.1, Rsa1.0_01883.1_g00008.1, Rsa1.0_01883.1_g00009.1, Rsa1.0_01887.1_g00008.1, Rsa1.0_01898.1_g00002.1, Rsa1.0_01898.1_g00006.1, Rsa1.0_01921.1_g00009.1, Rsa1.0_01958.1_g00004.1, Rsa1.0_01958.1_g00005.1, Rsa1.0_01965.1_g00003.1, Rsa1.0_01980.1_g00001.1,
Rsa1.0_01981.1_g00001.1, Rsa1.0_01992.1_g00002.1, Rsa1.0_02020.1_g00020.1, Rsa1.0_02022.1_g00001.1, Rsa1.0_02039.1_g00007.1, Rsa1.0_02047.1_g00004.1, Rsa1.0_02051.1_g00002.1, Rsa1.0_02139.1_g00007.1, Rsa1.0_02165.1_g00006.1, Rsa1.0_02226.1_g00004.1, Rsa1.0_02233.1_g00006.1, Rsa1.0_02234.1_g00007.1, Rsa1.0_02257.1_g00004.1, Rsa1.0_02276.1_g00005.1, Rsa1.0_02280.1_g00009.1, Rsa1.0_02287.1_g00001.1, Rsa1.0_02406.1_g00006.1, Rsa1.0_02504.1_g00003.1, Rsa1.0_02541.1_g00001.1, Rsa1.0_02552.1_g00003.1, Rsa1.0_02584.1_g00004.1, Rsa1.0_02600.1_g00002.1, Rsa1.0_02600.1_g00003.1, Rsa1.0_02635.1_g00003.1, Rsa1.0_02635.1_g00004.1,
Rsa1.0_02698.1_g00007.1, Rsa1.0_02735.1_g00003.1, Rsa1.0_02834.1_g00003.1, Rsa1.0_02834.1_g00004.1, Rsa1.0_02840.1_g00005.1, Rsa1.0_02876.1_g00003.1, Rsa1.0_02881.1_g00001.1, Rsa1.0_02894.1_g00002.1, Rsa1.0_02895.1_g00004.1, Rsa1.0_02909.1_g00004.1, Rsa1.0_02914.1_g00002.1, Rsa1.0_02966.1_g00006.1, Rsa1.0_02979.1_g00004.1, Rsa1.0_03057.1_g00005.1, Rsa1.0_03114.1_g00004.1, Rsa1.0_03114.1_g00005.1, Rsa1.0_03132.1_g00001.1, Rsa1.0_03177.1_g00006.1, Rsa1.0_03249.1_g00001.1, Rsa1.0_03280.1_g00008.1, Rsa1.0_03349.1_g00001.1, Rsa1.0_03353.1_g00003.1, Rsa1.0_03406.1_g00004.1, Rsa1.0_03517.1_g00002.1, Rsa1.0_03567.1_g00002.1,
Rsa1.0_03570.1_g00001.1, Rsa1.0_03574.1_g00003.1, Rsa1.0_03574.1_g00004.1, Rsa1.0_03607.1_g00003.1, Rsa1.0_03640.1_g00003.1, Rsa1.0_03758.1_g00001.1, Rsa1.0_03786.1_g00003.1, Rsa1.0_03805.1_g00003.1, Rsa1.0_03839.1_g00001.1, Rsa1.0_03853.1_g00005.1, Rsa1.0_03853.1_g00006.1, Rsa1.0_03862.1_g00002.1, Rsa1.0_03897.1_g00003.1, Rsa1.0_03916.1_g00003.1, Rsa1.0_04033.1_g00003.1, Rsa1.0_04090.1_g00001.1, Rsa1.0_04243.1_g00003.1, Rsa1.0_04243.1_g00004.1, Rsa1.0_04287.1_g00002.1, Rsa1.0_04314.1_g00001.1, Rsa1.0_04386.1_g00002.1, Rsa1.0_04649.1_g00004.1, Rsa1.0_04762.1_g00001.1, Rsa1.0_04915.1_g00002.1, Rsa1.0_05090.1_g00002.1,
Rsa1.0_05120.1_g00001.1, Rsa1.0_05144.1_g00001.1, Rsa1.0_05146.1_g00002.1, Rsa1.0_05181.1_g00005.1, Rsa1.0_05336.1_g00003.1, Rsa1.0_05353.1_g00004.1, Rsa1.0_05360.1_g00002.1, Rsa1.0_05362.1_g00002.1, Rsa1.0_05380.1_g00003.1, Rsa1.0_05491.1_g00002.1, Rsa1.0_05562.1_g00002.1, Rsa1.0_05573.1_g00003.1, Rsa1.0_05654.1_g00003.1, Rsa1.0_05699.1_g00001.1, Rsa1.0_05729.1_g00001.1, Rsa1.0_05818.1_g00003.1, Rsa1.0_06062.1_g00001.1, Rsa1.0_06392.1_g00001.1, Rsa1.0_06523.1_g00001.1, Rsa1.0_06772.1_g00001.1, Rsa1.0_06807.1_g00003.1, Rsa1.0_06953.1_g00001.1, Rsa1.0_06974.1_g00003.1
